Purine synthesis in Clostridium sphenoides JCM 1415
Subsystem of AGORA2 Clostridium sphenoides JCM 1415, a genome-scale metabolic model of Clostridium sphenoides JCM 1415, version 2.01. It holds 11 reactions and 10 genes.

- N6-(1,2-Dicarboxyethyl)-AMP <-> AMP + Fumarate in the cytosol. adenylsuccinate lyase (EC 4.3.2.2), encoded by BMX69_RS04665 or BMX69_RS06165.
- (S)-2-[5-Amino-1-(5-phospho-D-ribosyl)imidazole-4-carboxamido]succinate <-> 5-Amino-1-(5-Phospho-D-ribosyl)imidazole-4-carboxamide + Fumarate in the cytosol. adenylosuccinate lyase (EC 4.3.2.2), encoded by BMX69_RS06165 or BMX69_RS04665.
- 10-Formyltetrahydrofolate + 5-Amino-1-(5-Phospho-D-ribosyl)imidazole-4-carboxamide <-> 5-Formamido-1-(5-phospho-D-ribosyl)imidazole-4-carboxamide + 5,6,7,8-Tetrahydrofolate in the cytosol. Phosphoribosylaminoimidazolecarboxamide Formyltransferase (EC 2.1.2.3), encoded by BMX69_RS08550 and BMX69_RS08550.
- Water + IMP <-> 5-Formamido-1-(5-phospho-D-ribosyl)imidazole-4-carboxamide in the cytosol. IMP Cyclohydrolase (EC 2.1.2.3, 3.5.4.10), encoded by BMX69_RS08550 and BMX69_RS08550.
- L-glutamine + Water + 5-Phospho-alpha-D-ribose 1-diphosphate -> L-glutamate + Diphosphate + 5-Phospho-beta-D-ribosylamine in the cytosol. Glutamine Phosphoribosyldiphosphate Amidotransferase (EC 2.4.2.14), encoded by BMX69_RS04660.
- ATP + Glycine + 5-Phospho-beta-D-ribosylamine -> ADP + N1-(5-Phospho-D-ribosyl)glycinamide + proton + hydrogenphosphate in the cytosol. phosphoribosylglycinamide synthetase (EC 6.3.4.13), encoded by BMX69_RS04840.
- 10-Formyltetrahydrofolate + N1-(5-Phospho-D-ribosyl)glycinamide -> N2-Formyl-N1-(5-phospho-D-ribosyl)glycinamide + proton + 5,6,7,8-Tetrahydrofolate in the cytosol. phosphoribosylglycinamide formyltransferase, irreversible (EC 2.1.2.2), encoded by BMX69_RS04835.
- ATP + N2-Formyl-N1-(5-phospho-D-ribosyl)glycinamide + L-glutamine + Water -> ADP + 2-(Formamido)-N1-(5-phospho-D-ribosyl)acetamidine + L-glutamate + proton + hydrogenphosphate in the cytosol. Phosphoribosylformylglycinamidine Synthase (EC 6.3.5.3), encoded by BMX69_RS03320 and BMX69_RS03320 and unknown gene.
- ATP + 2-(Formamido)-N1-(5-phospho-D-ribosyl)acetamidine -> ADP + 5-amino-1-(5-phospho-D-ribosyl)imidazole + 2 proton + hydrogenphosphate in the cytosol. phosphoribosylaminoimidazole synthase (EC 6.3.3.1), encoded by BMX69_RS04830.
- 5-amino-1-(5-phospho-D-ribosyl)imidazole + ATP + Bicarbonate -> 5-amino-1-(5-phospho-D-ribosyl)imidazole-4-carboxylate + ADP + proton + hydrogenphosphate in the cytosol. Phosphoribosylaminoimidazole carboxylase (EC 4.1.1.21), encoded by BMX69_RS04825 and unknown gene.
- 5-amino-1-(5-phospho-D-ribosyl)imidazole-4-carboxylate + L-aspartate + ATP -> (S)-2-[5-Amino-1-(5-phospho-D-ribosyl)imidazole-4-carboxamido]succinate + ADP + proton + hydrogenphosphate in the cytosol. phosphoribosylaminoimidazolesuccinocarboxamide synthase (EC 6.3.2.6), encoded by BMX69_RS04655.